Glycerophospholipid metabolism in Pontixanthobacter luteolus

Class: Membrane lipid metabolism. Proteins placed by automatic annotation (unreviewed entries).

Member: glycerol-3-phosphate dehydrogenase [NAD(P)(+)] (EC 1.1.1.94); glycerol-3-phosphate dehydrogenase (NAD(+)) (EC 1.1.1.8). Genes: gpsA (GRI43_01450, A0A6I4UZ48)
  sn-glycerol 3-phosphate + NAD(+) = dihydroxyacetone phosphate + NADH + H(+) [RHEA:11092]
  sn-glycerol 3-phosphate + NADP(+) = dihydroxyacetone phosphate + NADPH + H(+) [RHEA:11096]
